Organism: Allobosea lathyri. Proteins placed by automatic annotation (unreviewed entries).

Sub-pathway: L-cysteine from L-serine
Step 1 of 2: serine O-acetyltransferase (EC 2.3.1.30). Genes: SAMN04488115_103482 (A0A1H5Y0S0)
  L-serine + acetyl-CoA = O-acetyl-L-serine + CoA [RHEA:24560]

Pathway: L-cysteine biosynthesis (amino-acid biosynthesis) in Allobosea lathyri.
